Lipoprotein biosynthesis (signal peptide cleavage) in Glycomyces sambucus

Class: Protein modification. Proteins placed by automatic annotation (unreviewed entries).

Other members. Genes: lspA (SAMN05216298_0990, A0A1G9DMN0)
